A KEGG organism pathway
Organism: Acropora millepora (Eukaryotes > Animals > other Eumetazoa > Cnidarians)
The steps and any description are KEGG's general ones. This genome's genes are matched to them by orthology.

Interactions and regulation (reference wiring, genes placed by orthology)
- 114957817 [BMP2] activates 114949913 [BMPR1B]/114951569 [BMPR1B]/114970233 [BMPR1B].
- 114949913 [BMPR1B]/114951569 [BMPR1B]/114970233 [BMPR1B] activates 114948595 [SMAD5] by phosphorylation.
- 114949913 [BMPR1B]/114951569 [BMPR1B]/114970233 [BMPR1B] binds 114966718 [BMPR2] and 114956197 [NEO1].
- 114958677 [RGMA] binds 114949913 [BMPR1B]/114951569 [BMPR1B]/114970233 [BMPR1B].
- 114948595 [SMAD5] activates 114958820 [SMAD4].
- 122946910 [GREM] inhibits 114957817 [BMP2]/114947335 [GDF7].
- 114957817 [BMP2]/114947335 [GDF7] activates 114966718 [BMPR2].
- 114959965 [CHRD] inhibits 114957817 [BMP2]/114947335 [GDF7].
- The complex of 114958820 [SMAD4] + 114948595 [SMAD5] induces expression of 114966705 [ID2].
- 114955994 [ERK] inhibits 114948595 [SMAD5] and 114955849 [SMAD3].
- 114955849 [SMAD3] activates 114958820 [SMAD4].
- 114969564 [LEMD3] inhibits 114948595 [SMAD5] and 114955849 [SMAD3].
- 114966404 [TGFBR1] activates 114955849 [SMAD3] by phosphorylation.
- 114955864 [SMAD6] inhibits 114955849 [SMAD3] and 114948595 [SMAD5].
- 114961395 [MADHIP]/114964783 [MADHIP] dissociates from 114955849 [SMAD3].
- The complex of 114958820 [SMAD4] + 114955849 [SMAD3] activates 114963985 [E2F4_5].
- 114963985 [E2F4_5] represses expression of 114953257 [MYC]/114966470 [MYC].
- The complex of 114964935 [SKP1]/114964949 [SKP1]/114964951 [SKP1] + 114977368 [CUL1] + 114969829 [RBX1] inhibits 114955849 [SMAD3].
- 114951181 [SKI] binds the complex of 114976271 [HDAC1_2] + 114962952 [SIN3A].
- The complex of 114951181 [SKI] + 114976271 [HDAC1_2] + 114962952 [SIN3A] inhibits 114958820 [SMAD4].
- 114953904 [PPP2R1]/114962991 [PPP2C] activates 114957964 [RPS6KB] by dephosphorylation.
- The complex of 114958820 [SMAD4] + 114955849 [SMAD3] induces expression of 114947170 [PITX2].

Genes
- 114964935: S-phase kinase-associated protein 1-like [K03094]
- 114964949: S-phase kinase-associated protein 1-like isoform X1 [K03094]
- 114964951: S-phase kinase-associated protein 1 isoform X1 [K03094]
- 114977368: cullin-1-like isoform X1 [K03347]
- 114953904: serine/threonine-protein phosphatase 2A regulatory subunit A [K03456]
- 114969829: RING-box protein 1 [K03868; EC 2.3.2.32]
- 114955994: mitogen-activated protein kinase 1-like [K04371; EC 2.7.11.24]
- 114953257: transcriptional regulator Myc-1-like isoform X1 [K04377]
- 114966470: transcriptional regulator Myc-like isoform X1 [K04377]
- 114962991: serine/threonine-protein phosphatase 2A catalytic subunit beta isoform [K04382; EC 3.1.3.16]
- 114950747: LOW QUALITY PROTEIN: CREB-binding protein-like [K04498; EC 2.3.1.48]
- 114958820: mothers against decapentaplegic homolog 4-like [K04501]
- 114947378: GTP-binding protein RHO1-like isoform X1 [K04513]
- 114962198: ras-like GTP-binding protein RHO [K04513]
- 114959965: chordin [K04657]
- 114961883: follistatin [K04661]
- 114966718: bone morphogenetic protein receptor type-2-like [K04671; EC 2.7.11.30]
- 114966404: activin receptor type-1C-like [K04674; EC 2.7.11.30]
- 114955864: mothers against decapentaplegic homolog 6 [K04677]
- 114961395: zinc finger FYVE domain-containing protein 16-like isoform X1 [K04679]
- 114964783: mucin-17-like [K04679]
- 114963985: transcription factor E2F4-like isoform X1 [K04682]
- 114947170: pituitary homeobox 2-like [K04686]
- 114957964: ribosomal protein S6 kinase beta-1-like [K04688; EC 2.7.11.1]
- 114976271: histone deacetylase 1-like isoform X1 [K06067; EC 3.5.1.98]
- 114956197: neogenin [K06766]
- 114962952: paired amphipathic helix protein Sin3a [K11644]
- 114949913: bone morphogenetic protein receptor type-1B-like [K13578; EC 2.7.11.30]
- 114951569: bone morphogenetic protein receptor type-1B-like [K13578; EC 2.7.11.30]
- 114970233: bone morphogenetic protein receptor type-1B-like [K13578; EC 2.7.11.30]
- 114948595: mothers against decapentaplegic homolog 5 [K16790]
- 114966705: DNA-binding protein inhibitor ID-2-like [K17693]
- 114969564: inner nuclear membrane protein Man1 [K19410]
- 114947335: growth differentiation factor 7 [K20013]
- 114957817: bone morphogenetic protein 2-A [K21283]
- 114958677: repulsive guidance molecule A [K23096]
- 122946910: gremlin-1-like [K23318]
- 114955849: mothers against decapentaplegic homolog 3-like isoform X1 [K23605]
- 114951181: Ski oncogene [K26503]

The pathway described above: TGF-beta signaling pathway - Acropora millepora
KEGG pathway amil04350
Class: Environmental Information Processing > Signal transduction

The transforming growth factor-beta (TGF-beta) family members, which include TGF-betas, activins and bone morphogenetic proteins (BMPs), are structurally related secreted cytokines found in species ranging from worms and insects to mammals. A wide spectrum of cellular functions such as proliferation, apoptosis, differentiation and migration are regulated by TGF-beta family members. TGF-beta family member binds to the Type II receptor and recruits Type I, whereby Type II receptor phosphorylates and activates Type I. The Type I receptor, in turn, phosphorylates receptor-activated Smads ( R-Smads: Smad1, Smad2, Smad3, Smad5, and Smad8). Once phosphorylated, R-Smads associate with the co-mediator Smad, Smad4, and the heteromeric complex then translocates into the nucleus. In the nucleus, Smad complexes activate specific genes through cooperative interactions with other DNA-binding and coactivator (or co-repressor) proteins.
